# O-Antigen nucleotide sugar biosynthesis - Streptomonospora nanhaiensis
KEGG pathway snah00541
Organism: Streptomonospora nanhaiensis (Prokaryotes > Bacteria > Actinomycetota > Streptomonospora)
Projected from a reference pathway through KEGG orthologs, so not all of it need apply to this organism.
Class: Metabolism > Glycan biosynthesis and metabolism

## ADP-LDmanHep biosynthesis, sedoheptulose-7P => ADP-LDmanHep (module M00064, partly present)
Step 1: Sedoheptulose 7-phosphate <=> D-glycero-beta-D-manno-Heptose 7-phosphate (R05645, EC 5.3.1.28). Catalysed by D-sedoheptulose 7-phosphate isomerase: OUQ99_02615.
Step 2: D-glycero-beta-D-manno-Heptose 7-phosphate => D-glycero-beta-D-manno-Heptose 1,7-bisphosphate. Reaction R05646. No gene is listed for this step.
Step 3: D-glycero-beta-D-manno-Heptose 1,7-bisphosphate => D-glycero-beta-D-manno-Heptose 1-phosphate. D-glycero-beta-D-manno-Heptose 1,7-bisphosphate + H2O <=> D-glycero-beta-D-manno-Heptose 1-phosphate + Orthophosphate (R05647, EC 3.1.3.82). Catalysed by D-glycero-D-manno-heptose 1,7-bisphosphate phosphatase: OUQ99_02665.
Step 4: D-glycero-beta-D-manno-Heptose 1-phosphate => ADP-D-glycero-beta-D-manno-heptose. ATP + D-glycero-beta-D-manno-Heptose 1-phosphate <=> Diphosphate + ADP-D-glycero-beta-D-manno-heptose (R05644, EC 2.7.7.70). Catalysed by D-glycero-beta-D-manno-heptose 1-phosphate adenylyltransferase: OUQ99_06830.
Step 5: ADP-D-glycero-beta-D-manno-heptose => ADP-L-glycero-beta-D-manno-heptose. Reaction R05176. No gene is listed for this step.

## GDP-DDmanHep biosynthesis, sedoheptulose-7P => GDP-DDmanHep (module M01028, partly present)
Step 1: Sedoheptulose 7-phosphate <=> D-glycero-alpha-D-manno-Heptose 7-phosphate (R09769, EC 5.3.1.28). Catalysed by D-sedoheptulose 7-phosphate isomerase: OUQ99_02615.
Step 2: D-glycero-alpha-D-manno-Heptose 7-phosphate => D-glycero-alpha-D-manno-Heptose 1,7-bisphosphate. D-glycero-alpha-D-manno-Heptose 7-phosphate + ATP <=> D-glycero-alpha-D-manno-Heptose 1,7-bisphosphate + ADP (R09770, EC 2.7.1.168). Catalysed by D-glycero-alpha-D-manno-heptose-7-phosphate kinase: OUQ99_02625.
Step 3: D-glycero-alpha-D-manno-Heptose 1,7-bisphosphate => D-glycero-alpha-D-manno-Heptose 1-phosphate. D-glycero-alpha-D-manno-Heptose 1,7-bisphosphate + H2O <=> D-glycero-alpha-D-manno-Heptose 1-phosphate + Orthophosphate (R09771, EC 3.1.3.83). Catalysed by D-glycero-D-manno-heptose 1,7-bisphosphate phosphatase: OUQ99_02665.
Step 4: D-glycero-alpha-D-manno-Heptose 1-phosphate => GDP-D-glycero-alpha-D-manno-heptose. Reaction R09772. No gene is listed for this step.

## dTDP-L-Rha biosynthesis, Glc-1P => dTDP-L-Rha (module M00793, partly present)
Step 1: D-Glucose 1-phosphate => dTDP-glucose. dTTP + D-Glucose 1-phosphate <=> Diphosphate + dTDP-glucose (R02328, EC 2.7.7.24). Catalysed by glucose-1-phosphate thymidylyltransferase: rfbA (OUQ99_30605).
Step 2: dTDP-glucose => dTDP-4-oxo-6-deoxy-D-glucose. dTDP-glucose <=> dTDP-4-oxo-6-deoxy-D-glucose + H2O (R06513, EC 4.2.1.46). Catalysed by dTDP-glucose 4,6-dehydratase: rfbB (OUQ99_30600).
Step 3: dTDP-4-oxo-6-deoxy-D-glucose => dTDP-4-dehydro-beta-L-rhamnose. Reaction R06514. No gene is listed for this step.
Step 4: dTDP-4-dehydro-beta-L-rhamnose => dTDP-L-rhamnose. Reaction R02777. No gene is listed for this step.

## Further reactions
UDP-glucose => UDP-glucuronate. UDP-glucose + H2O + 2 NAD+ <=> UDP-glucuronate + 2 NADH + 2 H+ (R00286, EC 1.1.1.22). Catalysed by UDPglucose 6-dehydrogenase: OUQ99_04725.
UDP-N-acetyl-alpha-D-glucosamine => UDP-N-acetyl-2-amino-2-deoxy-D-glucuronate. UDP-N-acetyl-alpha-D-glucosamine + 2 NAD+ + H2O <=> UDP-N-acetyl-2-amino-2-deoxy-D-glucuronate + 2 NADH + 2 H+ (R00421, EC 1.1.1.136). Catalysed by UDP-N-acetyl-D-glucosamine dehydrogenase: OUQ99_04815.
UDP-N-acetyl-alpha-D-glucosamine <=> UDP-N-acetyl-D-mannosamine (R00420, EC 5.1.3.14). Catalysed by UDP-N-acetylglucosamine 2-epimerase (non-hydrolysing): wecB (OUQ99_04825).
D-Mannose 1-phosphate <=> GDP-mannose. GTP + D-Mannose 1-phosphate <=> Diphosphate + GDP-mannose (R00885, EC 2.7.7.13). Catalysed by mannose-1-phosphate guanylyltransferase / phosphomannomutase: OUQ99_20210.
D-Glucose 1-phosphate <=> UDP-glucose. UTP + D-Glucose 1-phosphate <=> Diphosphate + UDP-glucose (R00289, EC 2.7.7.9). Catalysed by UTP--glucose-1-phosphate uridylyltransferase: galU (OUQ99_03755).
N-Acetyl-alpha-D-glucosamine 1-phosphate => UDP-N-acetyl-alpha-D-glucosamine. UTP + N-Acetyl-alpha-D-glucosamine 1-phosphate <=> Diphosphate + UDP-N-acetyl-alpha-D-glucosamine (R00416, EC 2.7.7.23). Catalysed by bifunctional UDP-N-acetylglucosamine pyrophosphorylase / glucosamine-1-phosphate N-acetyltransferase: glmU (OUQ99_04245).
